Heme A biosynthesis in Tritonibacter multivorans

Class: Porphyrin-containing compound metabolism. Proteins placed by automatic annotation (unreviewed entries).

Sub-pathway: heme A from heme O
Step 1 of 1: heme a synthase (EC 1.17.99.9). Genes: ctaA (TRM7557_03840, A0A0P1GJJ3)
  Fe(II)-heme o + 2 A + H2O = Fe(II)-heme a + 2 AH2 [RHEA:63388]
